Organism: Vanderwaltozyma polyspora DSM 70294. Proteins placed by automatic annotation (unreviewed entries).

Sub-pathway: (S)-malate from isocitrate
Step 2 of 2: malate synthase (EC 2.3.3.9). Genes: Kpol_505p19 (A7TNB0)
  glyoxylate + acetyl-CoA + H2O = (S)-malate + CoA + H(+) [RHEA:18181]

Pathway: glyoxylate cycle (carbohydrate metabolism) in Vanderwaltozyma polyspora DSM 70294.
